# RNA processing > RNA modification > dihydrouridylation > tRNA dihydrouridine synthase

Organism: Lolium perenne
Source: MapMan bin assignment (PLAZA 5.0)

Genes assigned to this bin (4):
- V3.Lp_chr2_0G13694
- V3.Lp_chr2_0G18316
- V3.Lp_chr7_0.1G7356
- V3.Lp_chr7_0.1G9066

Identifier: 16.5.4.1
Parent bin: RNA processing > RNA modification > dihydrouridylation
